Mycolic acid biosynthesis in Nocardioides zhouii

Class: Lipid metabolism. Proteins placed by automatic annotation (unreviewed entries).

Member: enoyl-[acyl-carrier-protein] reductase (NADH) (EC 1.3.1.9). Genes: fabI (EUA94_03655, A0A4Q2T6M4)
  a 2,3-saturated acyl-[ACP] + NAD(+) = a (2E)-enoyl-[ACP] + NADH + H(+) [RHEA:10240]
